EMBL GEMs Proteiniborus ethanoligenes DSM 21650: Anaplerotic Reactions
Organism: Proteiniborus ethanoligenes DSM 21650
4 reactions and 3 genes.
The model file names no subsystems; reactions are grouped by the subsystem or pathway that their identifiers have in BiGG, VMH, KEGG or MetaCyc, so a group may be only a fragment of its pathway.

reaction | equation | compartment | EC | gene rule | PMID
ME1: Malic enzyme (NAD) | L-Malate + NAD+ => CO2 + NADH + Pyruvate | cytosol | 1.1.1.39 | WP_091726789.1 | -
ME2: Malic enzyme (NADP) | L-Malate + NADP+ => CO2 + NADPH + Pyruvate | cytosol | 1.1.1.40 | WP_091726789.1 | -
PPA: Inorganic diphosphatase | H2O + Diphosphate => H+ + 2 Phosphate | cytosol | 3.6.1.1 | WP_091731465.1 or WP_091732248.1 | -
PPA2: Inorganic triphosphatase | H2O + Inorganic triphosphate => H+ + Phosphate + Diphosphate | cytosol | 3.6.1.25 | WP_091731465.1 | -

Genes: WP_091726789.1, WP_091731465.1, WP_091732248.1